Taurine and hypotaurine metabolism - Rhizobium anhuiense bv. trifolii
KEGG pathway raw00430
Organism: Rhizobium anhuiense bv. trifolii (Prokaryotes > Bacteria > Alphaproteobacteria > Rhizobium)
Projected from a reference pathway through KEGG orthologs, so not all of it need apply to this organism.
Class: Metabolism > Metabolism of other amino acids

Reactions:
* Acetyl phosphate <=> Acetate. ATP + Acetate <=> ADP + Acetyl phosphate (R00315, EC 2.7.2.1). Catalysed by acetate kinase: NE851_28915.
* L-Glutamate => 2-Oxoglutarate. L-Glutamate + NAD+ + H2O <=> 2-Oxoglutarate + Ammonia + NADH + H+ (R00243, EC 1.4.1.2). Catalysed by glutamate dehydrogenase: NE851_09615.
* Taurine => 5-L-Glutamyl-taurine. (5-L-Glutamyl)-peptide + Taurine <=> Peptide + 5-L-Glutamyl-taurine (R01687, EC 2.3.2.2). Catalysed by gamma-glutamyltranspeptidase / glutathione hydrolase: NE851_08935, ggt (NE851_29435).
* L-Alanine <=> Pyruvate. L-Alanine + NAD+ + H2O <=> Pyruvate + Ammonia + NADH + H+ (R00396, EC 1.4.1.1). Catalysed by alanine dehydrogenase: ald (NE851_19165).
